Organism: Hydrotalea sandarakina. Proteins placed by automatic annotation (unreviewed entries).

Sub-pathway: L-cysteine from L-serine
Step 2 of 2: cysteine synthase (EC 2.5.1.47). Genes: LX80_00444 (A0A2W7SFI5)
  O-acetyl-L-serine + hydrogen sulfide = L-cysteine + acetate [RHEA:14829]

Not placed at a step:
Other members. Genes: LX80_00480 (A0A2W7S0E7)

Pathway: L-cysteine biosynthesis (amino-acid biosynthesis) in Hydrotalea sandarakina.
